Tyrosine, Tryptophan, and Phenylalanine Metabolism in Proteocatella sphenisci DSM 23131
Subsystem of EMBL GEMs Proteocatella sphenisci DSM 23131, a genome-scale metabolic model of Proteocatella sphenisci DSM 23131. It holds 17 reactions and 16 genes.
The model file names no subsystems; reactions are grouped by the subsystem or pathway that their identifiers have in BiGG, VMH, KEGG or MetaCyc, so a group may be only a fragment of its pathway.

1. 3-deoxy-D-arabino-heptulosonate 7-phosphate synthetase, EC 2.5.1.54
   D-Erythrose 4-phosphate + H2O + Phosphoenolpyruvate -> 2-Dehydro-3-deoxy-D-arabino-heptonate 7-phosphate + Phosphate  (cytosol)
   Genes: WP_028828580.1 or WP_051188376.1

2. 3-dehydroquinate synthase, EC 4.2.3.4
   2-Dehydro-3-deoxy-D-arabino-heptonate 7-phosphate -> 3-Dehydroquinate + Phosphate  (cytosol)
   Genes: WP_028828579.1

3. 3-dehydroquinate dehydratase, irreversible, EC 4.2.1.10
   3-Dehydroquinate -> 3-Dehydroshikimate + H2O  (cytosol)
   Genes: WP_028828815.1

4. Shikimate dehydrogenase, EC 1.1.1.282
   3-Dehydroshikimate + H+ + NADPH <-> NADP+ + Shikimate  (cytosol)
   Genes: WP_028828575.1 or WP_028828817.1

5. Shikimate kinase, EC 2.7.1.71
   ATP + Shikimate -> ADP + H+ + Shikimate 5-phosphate  (cytosol)
   Genes: WP_028828574.1

6. 3-phosphoshikimate 1-carboxyvinyltransferase, EC 2.5.1.19
   Phosphoenolpyruvate + Shikimate 5-phosphate <-> 5-O-(1-Carboxyvinyl)-3-phosphoshikimate + Phosphate  (cytosol)
   Genes: WP_028828578.1

7. Chorismate synthase, EC 4.2.3.5
   5-O-(1-Carboxyvinyl)-3-phosphoshikimate -> Chorismate + Phosphate  (cytosol)
   Genes: WP_028828577.1

8. Chorismate mutase, EC 5.4.99.5
   Chorismate -> Prephenate  (cytosol)
   Genes: WP_028828576.1 or WP_028828580.1 or WP_036931277.1 or WP_051188376.1

9. Prephenate dehydratase, EC 4.2.1.91
   H+ + Prephenate -> CO2 + H2O + Phenylpyruvate  (cytosol)
   Genes: WP_028828576.1

10. Indolepyruvate ferredoxin oxidoreductase (phenylpyvurate)
   CoA + Phenylpyruvate + Ferredoxin (oxidized form 4:2) <-> CO2 + H+ + Phenylacetyl-CoA + Ferredoxin (reduced form 4:2)  (cytosol)
   Genes: WP_028830209.1 and WP_028830210.1

11. Indolepyruvate ferredoxin oxidoreductase (hydroxyphenylpyvurate)
   3-(4-Hydroxyphenyl)pyruvate + CoA + Ferredoxin (oxidized form 4:2) <-> CO2 + H+ + 4 Hydroxyphenylacetyl CoA C29H42N7O18P3S + Ferredoxin (reduced form 4:2)  (cytosol)
   Genes: WP_028830209.1 and WP_028830210.1

12. Indolepyruvate ferredoxin oxidoreductase
   CoA + Indolepyruvate + Ferredoxin (oxidized form 4:2) <-> CO2 + H+ + Ferredoxin (reduced form 4:2) + S-2-(indol-3-yl)acetyl-CoA  (cytosol)
   Genes: WP_028830209.1 and WP_028830210.1

13. Phenylalanine transaminase, EC 2.6.1.9
   2-Oxoglutarate + L-Phenylalanine <-> L-Glutamate + Phenylpyruvate  (cytosol)
   Genes: WP_028829554.1 or WP_028829748.1

14. Tyrosine transaminase, EC 2.6.1.1, 2.6.1.5, 2.6.1.57
   2-Oxoglutarate + L-Tyrosine <-> 3-(4-Hydroxyphenyl)pyruvate + L-Glutamate  (cytosol)
   Genes: WP_028829554.1

15. Indole 3 pyruvate decarboxylase, EC 4.1.1.74
   H+ + Indolepyruvate <-> CO2 + Indole 3 acetaldehyde  (cytosol)

16. Tryptophanase (L-tryptophan), EC 4.1.99.1
   H2O + L-Tryptophan <-> Indole + Ammonium + Pyruvate  (cytosol)

17. Tryptophan synthase (indole), EC 4.2.1.20
   Indole + L-Serine -> H2O + L-Tryptophan  (cytosol)
   Genes: WP_028830222.1

Genes: WP_028828576.1, WP_028828580.1, WP_036931277.1, WP_051188376.1, WP_028828577.1, WP_028828579.1, WP_028828815.1, WP_028830209.1, WP_028830210.1, WP_028829554.1, WP_028829748.1, WP_028828578.1, WP_028828575.1, WP_028828817.1, WP_028828574.1, WP_028830222.1